One subsystem of Aeromonas_bestiarum_S14_bc14__testmultiplegenomes_RAST_fbamodel_SEED_model (TheMEMOLab/SalmonMicrobialGenomeAtlas_SMGA), a genome-scale metabolic model of Aeromonas bestiarum: 17 reactions and 22 genes.
The model file names no subsystems; reactions are grouped by the subsystem or pathway that their identifiers have in BiGG, VMH, KEGG or MetaCyc, so a group may be only a fragment of its pathway.

1. NADPH:NAD+ oxidoreductase (B-specific), EC 1.6.1.1, 1.6.1.2, 1.6.1.3
   NAD + NADPH -> NADH + NADP  (cytosol_0)
   Genes: Aeromonas_bestiarum_S14_bc14__testmultiplegenomes.RAST.CDS.328 or Aeromonas_bestiarum_S14_bc14__testmultiplegenomes.RAST.CDS.328 or Aeromonas_bestiarum_S14_bc14__testmultiplegenomes.RAST.CDS.327

2. ATP:NAD+ 2'-phosphotransferase, EC 2.7.1.23
   ATP + NAD <-> NADP + ADP + H+  (cytosol_0)
   Genes: Aeromonas_bestiarum_S14_bc14__testmultiplegenomes.RAST.CDS.3713

3. NAD+ phosphohydrolase, EC 3.6.1.22, 3.6.1.9
   H2O + NAD -> AMP + 2 H+ + Nicotinamide ribonucleotide  (cytosol_0)
   Genes: Aeromonas_bestiarum_S14_bc14__testmultiplegenomes.RAST.CDS.1312

4. Nicotinamide ribonucleotide phosphohydrolase, EC 3.1.3.5
   H2O + Nicotinamide ribonucleotide -> Phosphate + N-Ribosylnicotinamide  (cytosol_0)
   Genes: Aeromonas_bestiarum_S14_bc14__testmultiplegenomes.RAST.CDS.922 or (Aeromonas_bestiarum_S14_bc14__testmultiplegenomes.RAST.CDS.1548 or Aeromonas_bestiarum_S14_bc14__testmultiplegenomes.RAST.CDS.3890 or Aeromonas_bestiarum_S14_bc14__testmultiplegenomes.RAST.CDS.3108) or Aeromonas_bestiarum_S14_bc14__testmultiplegenomes.RAST.CDS.1362

5. N-Ribosylnicotinamide:orthophosphate ribosyltransferase, EC 2.4.2.1
   Phosphate + N-Ribosylnicotinamide <-> H+ + Nicotinamide + Ribose 1-phosphate  (cytosol_0)
   Genes: (Aeromonas_bestiarum_S14_bc14__testmultiplegenomes.RAST.CDS.4429 or Aeromonas_bestiarum_S14_bc14__testmultiplegenomes.RAST.CDS.3741) or Aeromonas_bestiarum_S14_bc14__testmultiplegenomes.RAST.CDS.3895

6. Nicotinamide amidohydrolase, EC 3.5.1.19, 3.5.1.4
   H2O + Nicotinamide -> NH3 + Niacin  (cytosol_0)
   Genes: Aeromonas_bestiarum_S14_bc14__testmultiplegenomes.RAST.CDS.430

7. nicotinic acid mononucleotide pyrophosphorylase, EC 2.4.2.11, 6.3.4.21
   H2O + ATP + PRPP + Niacin -> ADP + Phosphate + PPi + H+ + Nicotinate ribonucleotide  (cytosol_0)
   Genes: Aeromonas_bestiarum_S14_bc14__testmultiplegenomes.RAST.CDS.431

8. Nicotinate D-ribonucleotide phosphohydrolase, EC 3.1.3.5
   H2O + Nicotinate ribonucleotide -> Phosphate + Nicotinate D-ribonucleoside  (cytosol_0)
   Genes: Aeromonas_bestiarum_S14_bc14__testmultiplegenomes.RAST.CDS.1362 or (Aeromonas_bestiarum_S14_bc14__testmultiplegenomes.RAST.CDS.3890 or Aeromonas_bestiarum_S14_bc14__testmultiplegenomes.RAST.CDS.1548 or Aeromonas_bestiarum_S14_bc14__testmultiplegenomes.RAST.CDS.3108) or (Aeromonas_bestiarum_S14_bc14__testmultiplegenomes.RAST.CDS.516 or Aeromonas_bestiarum_S14_bc14__testmultiplegenomes.RAST.CDS.1362 or Aeromonas_bestiarum_S14_bc14__testmultiplegenomes.RAST.CDS.3559)

9. Nicotinate D-ribonucleoside:orthophosphate ribosyltransferase, EC 2.4.2.1
   Phosphate + Nicotinate D-ribonucleoside <-> H+ + Niacin + Ribose 1-phosphate  (cytosol_0)
   Genes: Aeromonas_bestiarum_S14_bc14__testmultiplegenomes.RAST.CDS.3741 or Aeromonas_bestiarum_S14_bc14__testmultiplegenomes.RAST.CDS.4429

10. Nicotinate D ribonucleotide diphosphate phosphoribosyltransferase, EC 2.4.2.11
   PPi + Nicotinate ribonucleotide <-> PRPP + Niacin  (cytosol_0)
   Genes: Aeromonas_bestiarum_S14_bc14__testmultiplegenomes.RAST.CDS.431

11. Nicotinate nucleotide pyrophosphate phosphoribosyltransferase carboxylating, EC 2.4.2.19
   H+ + PRPP + Quinolinate -> CO2 + PPi + Nicotinate ribonucleotide  (cytosol_0)
   Genes: Aeromonas_bestiarum_S14_bc14__testmultiplegenomes.RAST.CDS.78

12. Nicotinamide-D-ribonucleotide amidohydrolase, EC 3.5.1.42
   H2O + Nicotinamide ribonucleotide <-> NH3 + Nicotinate ribonucleotide  (cytosol_0)
   Genes: Aeromonas_bestiarum_S14_bc14__testmultiplegenomes.RAST.CDS.4458

13. ATP:nicotinamide-nucleotide adenylyltransferase, EC 2.7.7.1, 2.7.7.18
   ATP + Nicotinate ribonucleotide <-> PPi + Deamido-NAD  (cytosol_0)
   Genes: Aeromonas_bestiarum_S14_bc14__testmultiplegenomes.RAST.CDS.3981

14. deamido NAD plus ammonia ligase AMP forming, EC 6.3.1.5, 6.3.5.1
   ATP + NH3 + Deamido-NAD -> NAD + PPi + AMP + 2 H+  (cytosol_0)
   Genes: Aeromonas_bestiarum_S14_bc14__testmultiplegenomes.RAST.CDS.1228

15. ATP:nicotinamide-nucleotide adenylyltransferase, EC 2.7.7.1, 2.7.7.18
   ATP + Nicotinamide ribonucleotide -> NAD + PPi  (cytosol_0)
   Genes: Aeromonas_bestiarum_S14_bc14__testmultiplegenomes.RAST.CDS.3981

16. L aspartate oxygen oxidoreductase, EC 1.4.3.16
   O2 + L-Aspartate -> H2O2 + H+ + Iminoaspartate  (cytosol_0)
   Genes: Aeromonas_bestiarum_S14_bc14__testmultiplegenomes.RAST.CDS.1328

17. glycerone phosphate iminosuccinate alkyltransferase cyclizing, EC 2.5.1.72
   Glycerone-phosphate + Iminoaspartate -> 2 H2O + Phosphate + Quinolinate  (cytosol_0)
   Genes: Aeromonas_bestiarum_S14_bc14__testmultiplegenomes.RAST.CDS.4375

Subsystem: Nicotinate and nicotinamide metabolism